Glycine, serine and threonine metabolism in Leuconostoc suionicum
Subsystem of Leuconostoc mesenteroides subsp. suionicum strain LT-38 (Tjmoutinho/Lactobacillus), a genome-scale metabolic model of Leuconostoc suionicum. It holds 18 reactions and 21 genes.
The model file names no subsystems; reactions are grouped by the subsystem or pathway that their identifiers have in BiGG, VMH, KEGG or MetaCyc, so a group may be only a fragment of its pathway.

reaction | equation | compartment | EC | gene rule | PMID
rxn00337_c: ATP:L-aspartate 4-phosphotransferase | ATP + L-Aspartate <=> ADP + 4-Phospho-L-aspartate | cytosol | 2.7.2.4 | 1511761_._4_._peg_._1002 or 1511761_._4_._peg_._298 | -
rxn01643_c: L-Aspartate-4-semialdehyde:NADP+ oxidoreductase (phosphorylating) | NADPH + H+ + 4-Phospho-L-aspartate => NADP + Phosphate + L-Aspartate4-semialdehyde | cytosol | 1.2.1.11 | 1511761_._4_._peg_._112 or 1511761_._4_._peg_._112 | -
rxn01301_c: L-Homoserine:NAD+ oxidoreductase | NAD + L-Homoserine <=> NADH + H+ + L-Aspartate4-semialdehyde | cytosol | 1.1.1.3 | 1511761_._4_._peg_._1004 or 1511761_._4_._peg_._1004 | -
rxn01302_c: L-Homoserine:NADP+ oxidoreductase | NADP + L-Homoserine <=> NADPH + H+ + L-Aspartate4-semialdehyde | cytosol | 1.1.1.3 | 1511761_._4_._peg_._1004 or 1511761_._4_._peg_._1004 | -
rxn01013_c: D-Glycerate:NADP+ 2-oxidoreductase | NADP + Glycerate <=> NADPH + H+ + Hydroxypyruvate | cytosol | 1.1.1.79, 1.1.1.81 | 1511761_._4_._peg_._1239 or 1511761_._4_._peg_._1239 | -
rxn01011_c: D-Glycerate:NAD+ 2-oxidoreductase | NAD + Glycerate <=> NADH + H+ + Hydroxypyruvate | cytosol | 1.1.1.26, 1.1.1.29, 1.1.1.81 | 1511761_._4_._peg_._1239 or 1511761_._4_._peg_._1239 or 1511761_._4_._peg_._1239 | -
rxn01300_c: ATP:L-homoserine O-phosphotransferase | ATP + L-Homoserine <=> ADP + H+ + O-Phospho-L-homoserine | cytosol | 2.7.1.39 | 1511761_._4_._peg_._1003 | -
rxn01069_c: O-phospho-L-homoserine phosphate-lyase (adding water;L-threonine-forming) | H2O + O-Phospho-L-homoserine => Phosphate + L-Threonine | cytosol | 4.2.3.1, 4.2.99.2 | 1511761_._4_._peg_._1005 | -
rxn00737_c: L-threonine ammonia-lyase (2-oxobutanoate-forming) | L-Threonine => NH3 + 2-Oxobutyrate | cytosol | 4.3.1.19 | 1511761_._4_._peg_._128 | -
rxn12191_c: rxn12191 | NADP + Choline <=> NADPH + H+ + Betaine aldehyde | cytosol | 1.1.1.-, 1.1.1.1 | 1511761_._4_._peg_._374 or 1511761_._4_._peg_._92 | -
rxn10770_c: choline dehydrogenase | NAD + Choline <=> NADH + H+ + Betaine aldehyde | cytosol | 1.1.1.1 | 1511761_._4_._peg_._374 or 1511761_._4_._peg_._92 | -
rxn01101_c: 3-Phospho-D-glycerate:NAD+ 2-oxidoreductase | NAD + 3-Phosphoglycerate <=> NADH + H+ + 3-Phosphonooxypyruvate | cytosol | 1.1.1.95 | 1511761_._4_._peg_._1447 or 1511761_._4_._peg_._1653 or 1511761_._4_._peg_._663 or 1511761_._4_._peg_._721 | -
rxn02914_c: 3-Phosphoserine:2-oxoglutarate aminotransferase | 2-Oxoglutarate + phosphoserine <=> L-Glutamate + 3-Phosphonooxypyruvate | cytosol | 2.6.1.52 | 1511761_._4_._peg_._1654 | -
rxn00742_c: L-cystathionine cysteine-lyase (deaminating; 2-oxobutanoate-forming) | H2O + Cystathionine => NH3 + L-Cysteine + 2-Oxobutyrate | cytosol | 4.4.1.1 | 1511761_._4_._peg_._1477 | -
rxn05909_c: L-serine hydro-lyase (adding hydrogen sulfide, L-cysteine-forming) | L-Serine + H+ + H2S <=> H2O + L-Cysteine | cytosol | 4.2.1.22 | 1511761_._4_._peg_._1476 | -
rxn00692_c: 5,10-Methylenetetrahydrofolate:glycine hydroxymethyltransferase | H2O + Glycine + 5-10-Methylenetetrahydrofolate <=> L-Serine + Tetrahydrofolate | cytosol | 2.1.2.1 | 1511761_._4_._peg_._1006 | -
rxn01964_c: L-serine hydro-lyase [adding 1-C-(indol-3-yl)glycerol 3-phosphate; L-tryptophan and glyceraldehyde-3-phosphate-forming] | L-Serine + Indoleglycerol phosphate => H2O + L-Tryptophan + Glyceraldehyde3-phosphate | cytosol | 4.2.1.20 | 1511761_._4_._peg_._1379 and 1511761_._4_._peg_._1383 | -
rxn06600_c: S-aminomethyldihydrolipoylprotein:(6S)-tetrahydrofolate aminomethyltransferase (ammonia-forming) | Tetrahydrofolate + S-Aminomethyldihydrolipoylprotein => NH3 + 5-10-Methylenetetrahydrofolate + Dihydrolipolprotein | cytosol | 2.1.2.10 | 1511761_._4_._peg_._943 | -